Nutrient uptake > sulfur assimilation > sulfate assimilation > ATP sulfurylase (APS)
Lotus japonicus, MapMan bin assignment (MapMan store resource 543)

Identifier: 25.2.1.1
Parent bin: Nutrient uptake > sulfur assimilation > sulfate assimilation

Genes assigned to this bin (2):
- lotjagi2g1v0272400
- lotjagi5g1v0308900
